Coenzyme A biosynthesis in Desulfopila aestuarii DSM 18488

Class: Cofactor biosynthesis. Proteins placed by automatic annotation (unreviewed entries).

Sub-pathway: CoA from (R)-pantothenate
Step 1 of 5: pantothenate kinase (EC 2.7.1.33). Genes: coaX (SAMN02745220_01047, A0A1M7Y106)
  (R)-pantothenate + ATP = (R)-4'-phosphopantothenate + ADP + H(+) [RHEA:16373]
Step 3 of 5: phosphopantothenoylcysteine decarboxylase (EC 4.1.1.36); phosphopantothenate--cysteine ligase (CTP) (EC 6.3.2.5). Genes: coaBC (SAMN02745220_03304, A0A1M7YC30)
  N-[(R)-4-phosphopantothenoyl]-L-cysteine + H(+) = (R)-4'-phosphopantetheine + CO2 [RHEA:16793]
  (R)-4'-phosphopantothenate + L-cysteine + CTP = N-[(R)-4-phosphopantothenoyl]-L-cysteine + CMP + diphosphate + H(+) [RHEA:19397]
Step 4 of 5: pantetheine-phosphate adenylyltransferase (EC 2.7.7.3). Genes: coaD (SAMN02745220_03749, A0A1M7YEC6)
  (R)-4'-phosphopantetheine + ATP + H(+) = 3'-dephospho-CoA + diphosphate [RHEA:19801]
Step 5 of 5: dephospho-CoA kinase (EC 2.7.1.24). Genes: coaE (SAMN02745220_03490, A0A1M7YD32)
  3'-dephospho-CoA + ATP = ADP + CoA + H(+) [RHEA:18245]
